Na+-translocating NADH dehydrogenase in Flexistipes sinusarabici DSM 4947

Genome GCF_000218625.1 (Deferribacterota); 6 of 7 orthologous groups present.

- NqrA, Na+-transporting NADH:ubiquinone oxidoreductase, subunit NqrA (COG1726; EC 7.2.1.1): FLEXSI_RS09680 (WP_013887006.1, 448 aa)
  a ubiquinone + n Na(+)(in) + NADH + H(+) = a ubiquinol + n Na(+)(out) + NAD(+)
- NqrB, Na+-transporting NADH:ubiquinone oxidoreductase, subunit NqrB (COG1805; EC 7.2.1.1): FLEXSI_RS09675 (WP_013887005.1, 399 aa)
  a ubiquinone + n Na(+)(in) + NADH + H(+) = a ubiquinol + n Na(+)(out) + NAD(+)
- NqrC, Na+-transporting NADH:ubiquinone oxidoreductase, subunit NqrC (COG2869; EC 7.2.1.1): FLEXSI_RS09670 (WP_013887004.1, 261 aa)
  a ubiquinone + n Na(+)(in) + NADH + H(+) = a ubiquinol + n Na(+)(out) + NAD(+)
- NqrD, Na+-transporting NADH:ubiquinone oxidoreductase, subunit NqrD (COG1347; EC 7.2.1.1): FLEXSI_RS09665 (WP_013887003.1, 204 aa)
  a ubiquinone + n Na(+)(in) + NADH + H(+) = a ubiquinol + n Na(+)(out) + NAD(+)
- NqrE, Na+-transporting NADH:ubiquinone oxidoreductase, subunit NqrE (COG2209; EC 7.2.1.1): FLEXSI_RS09660 (WP_013887002.1, 203 aa)
  a ubiquinone + n Na(+)(in) + NADH + H(+) = a ubiquinol + n Na(+)(out) + NAD(+)
- NqrF, Na+-transporting NADH:ubiquinone oxidoreductase, subunit NqrF (COG2871; EC 7.2.1.1): FLEXSI_RS01475 (WP_013885503.1, 550 aa), FLEXSI_RS09655 (WP_013887001.1, 406 aa)
  a ubiquinone + n Na(+)(in) + NADH + H(+) = a ubiquinol + n Na(+)(out) + NAD(+)
Not found in this genome: NqrM (COG2991)
